Organism: Aurantimonas manganoxydans SI85-9A1. Proteins placed by automatic annotation (unreviewed entries).

Sub-pathway: D-ribose 5-phosphate from beta-D-ribopyranose
Step 2 of 2: ribokinase (EC 2.7.1.15). Genes: rbsK (SI859A1_00269, Q1YHG3)
  D-ribose + ATP = D-ribose 5-phosphate + ADP + H(+) [RHEA:13697]

Pathway: D-ribose degradation (carbohydrate metabolism) in Aurantimonas manganoxydans SI85-9A1.
